MapMan bin: DNA damage response > mismatch repair (MMR) > MSH2-x mismatch repair heterodimer components > component MSH7
Species: Olea europaea
Database: MapMan bin assignment (PLAZA 5.0)
Identifier: 14.7.1.4
Parent bin: DNA damage response > mismatch repair (MMR) > MSH2-x mismatch repair heterodimer components

Genes assigned to this bin (1):
- Oeu055866.1
